LOC106315306 targets
Brassica oleracea, PlantRegMap

Genes with the motif in their promoter (1486):
LOC106292189, LOC106292259, LOC106292302, LOC106292554, LOC106292571, LOC106292576, LOC106292597, LOC106292682, LOC106292702, LOC106292715, LOC106292718, LOC106292723, LOC106292732, LOC106292779, LOC106292788, LOC106292793, LOC106292806, LOC106292826, LOC106292847, LOC106292884, LOC106292886, LOC106292923, LOC106292944, LOC106292966, LOC106292979,
LOC106292987, LOC106293044, LOC106293051, LOC106293098, LOC106293108, LOC106293113, LOC106293157, LOC106293225, LOC106293266, LOC106293291, LOC106293372, LOC106293399, LOC106293416, LOC106293439, LOC106293544, LOC106293549, LOC106293564, LOC106293580, LOC106293701, LOC106293726, LOC106293785, LOC106293842, LOC106293845, LOC106293858, LOC106293876,
LOC106293936, LOC106293964, LOC106293965, LOC106293978, LOC106293980, LOC106294015, LOC106294107, LOC106294115, LOC106294121, LOC106294135, LOC106294163, LOC106294208, LOC106294212, LOC106294262, LOC106294267, LOC106294301, LOC106294425, LOC106294512, LOC106294574, LOC106294582, LOC106294587, LOC106294654, LOC106294677, LOC106294707, LOC106294742,
LOC106294785, LOC106294801, LOC106294817, LOC106294829, LOC106294901, LOC106294922, LOC106294923, LOC106294929, LOC106294933, LOC106294936, LOC106294958, LOC106294959, LOC106294980, LOC106295010, LOC106295026, LOC106295066, LOC106295075, LOC106295102, LOC106295105, LOC106295108, LOC106295128, LOC106295146, LOC106295149, LOC106295166, LOC106295170,
LOC106295179, LOC106295198, LOC106295235, LOC106295301, LOC106295303, LOC106295326, LOC106295373, LOC106295425, LOC106295489, LOC106295497, LOC106295498, LOC106295526, LOC106295553, LOC106295560, LOC106295569, LOC106295586, LOC106295618, LOC106295661, LOC106295707, LOC106295720, LOC106295788, LOC106295822, LOC106295859, LOC106295935, LOC106296004,
LOC106296019, LOC106296021, LOC106296025, LOC106296034, LOC106296045, LOC106296088, LOC106296127, LOC106296172, LOC106296200, LOC106296289, LOC106296322, LOC106296327, LOC106296339, LOC106296384, LOC106296392, LOC106296404, LOC106296465, LOC106296500, LOC106296504, LOC106296514, LOC106296520, LOC106296539, LOC106296543, LOC106296590, LOC106296599,
LOC106296636, LOC106296653, LOC106296658, LOC106296686, LOC106296723, LOC106296744, LOC106296859, LOC106296882, LOC106296928, LOC106296943, LOC106296950, LOC106296983, LOC106297025, LOC106297038, LOC106297041, LOC106297083, LOC106297084, LOC106297089, LOC106297094, LOC106297356, LOC106297368, LOC106297534, LOC106297555, LOC106297666, LOC106297700,
LOC106297734, LOC106297737, LOC106297903, LOC106297984, LOC106298001, LOC106298072, LOC106298080, LOC106298081, LOC106298125, LOC106298157, LOC106298179, LOC106298262, LOC106298370, LOC106298378, LOC106298406, LOC106298462, LOC106298469, LOC106298475, LOC106298527, LOC106298550, LOC106298934, LOC106298937, LOC106298938, LOC106298993, LOC106299000,
LOC106299012, LOC106299053, LOC106299251, LOC106299267, LOC106299365, LOC106299428, LOC106299436, LOC106299438, LOC106299482, LOC106299502, LOC106299530, LOC106299571, LOC106299632, LOC106299639, LOC106299651, LOC106299681, LOC106299682, LOC106299755, LOC106299756, LOC106299900, LOC106299908, LOC106299911, LOC106299923, LOC106299953, LOC106299998,
LOC106300011, LOC106300037, LOC106300312, LOC106300363, LOC106300373, LOC106300384, LOC106300385, LOC106300401, LOC106300411, LOC106300433, LOC106300447, LOC106300469, LOC106300470, LOC106300471, LOC106300477, LOC106300496, LOC106300510, LOC106300528, LOC106300594, LOC106300608, LOC106300677, LOC106300717, LOC106300727, LOC106300768, LOC106300775,
LOC106300795, LOC106300805, LOC106300808, LOC106300816, LOC106300829, LOC106300845, LOC106300876, LOC106300887, LOC106300922, LOC106300991, LOC106301039, LOC106301096, LOC106301150, LOC106301192, LOC106301195, LOC106301220, LOC106301234, LOC106301239, LOC106301241, LOC106301294, LOC106301297, LOC106301309, LOC106301325, LOC106301333, LOC106301362,
LOC106301485, LOC106301495, LOC106301507, LOC106301513, LOC106301557, LOC106301584, LOC106301594, LOC106301599, LOC106301613, LOC106301748, LOC106301756, LOC106301757, LOC106301805, LOC106301818, LOC106301832, LOC106301888, LOC106301914, LOC106301983, LOC106301995, LOC106302105, LOC106302151, LOC106302213, LOC106302251, LOC106302349, LOC106302424,
LOC106302558, LOC106302585, LOC106302629, LOC106302756, LOC106302757, LOC106302873, LOC106302930, LOC106302941, LOC106303035, LOC106303067, LOC106303071, LOC106303101, LOC106303184, LOC106303226, LOC106303258, LOC106303394, LOC106303395, LOC106303429, LOC106303472, LOC106303602, LOC106303622, LOC106303630, LOC106303720, LOC106303754, LOC106303807,
LOC106303831, LOC106303861, LOC106303892, LOC106303955, LOC106303984, LOC106304051, LOC106304073, LOC106304079, LOC106304144, LOC106304165, LOC106304189, LOC106304192, LOC106304240, LOC106304282, LOC106304317, LOC106304318, LOC106304329, LOC106304366, LOC106304382, LOC106304387, LOC106304388, LOC106304431, LOC106304433, LOC106304446, LOC106304473,
LOC106304486, LOC106304493, LOC106304509, LOC106304524, LOC106304583, LOC106304665, LOC106304693, LOC106304722, LOC106304757, LOC106304932, LOC106304958, LOC106304989, LOC106304990, LOC106305008, LOC106305049, LOC106305053, LOC106305264, LOC106305270, LOC106305305, LOC106305351, LOC106305364, LOC106305382, LOC106305415, LOC106305480, LOC106305489,
LOC106305542, LOC106305668, LOC106305671, LOC106305694, LOC106305698, LOC106305707, LOC106305719, LOC106305722, LOC106305727, LOC106305730, LOC106305775, LOC106305786, LOC106305787, LOC106305826, LOC106305833, LOC106305856, LOC106305864, LOC106305865, LOC106305884, LOC106305901, LOC106305902, LOC106306020, LOC106306038, LOC106306129, LOC106306138,
LOC106306190, LOC106306234, LOC106306241, LOC106306261, LOC106306305, LOC106306353, LOC106306390, LOC106306421, LOC106306438, LOC106306492, LOC106306553, LOC106306563, LOC106306613, LOC106306615, LOC106306735, LOC106306780, LOC106306790, LOC106306851, LOC106306852, LOC106306880, LOC106306887, LOC106306968, LOC106306989, LOC106306993, LOC106307007,
LOC106307018, LOC106307037, LOC106307043, LOC106307049, LOC106307090, LOC106307121, LOC106307212, LOC106307272, LOC106307304, LOC106307318, LOC106307335, LOC106307344, LOC106307358, LOC106307382, LOC106307390, LOC106307403, LOC106307424, LOC106307441, LOC106307442, LOC106307460, LOC106307469, LOC106307476, LOC106307488, LOC106307576, LOC106307649,
LOC106307652, LOC106307684, LOC106307685, LOC106307688, LOC106307780, LOC106307797, LOC106307812, LOC106307861, LOC106307872, LOC106307886, LOC106307913, LOC106307949, LOC106307951, LOC106307983, LOC106308021, LOC106308027, LOC106308072, LOC106308139, LOC106308152, LOC106308188, LOC106308209, LOC106308211, LOC106308322, LOC106308407, LOC106308553,
LOC106308556, LOC106308684, LOC106308817, LOC106308880, LOC106308936, LOC106308997, LOC106309000, LOC106309012, LOC106309093, LOC106309129, LOC106309214, LOC106309304, LOC106309441, LOC106309457, LOC106309500, LOC106309518, LOC106309526, LOC106309562, LOC106309565, LOC106309582, LOC106309628, LOC106309630, LOC106309651, LOC106309659, LOC106309723,
LOC106309731, LOC106309762, LOC106309768, LOC106309866, LOC106309905, LOC106309911, LOC106309917, LOC106309922, LOC106309928, LOC106309958, LOC106309988, LOC106310040, LOC106310057, LOC106310086, LOC106310105, LOC106310109, LOC106310187, LOC106310215, LOC106310345, LOC106310413, LOC106310491, LOC106310505, LOC106310530, LOC106310536, LOC106310542,
LOC106310593, LOC106310604, LOC106310611, LOC106310640, LOC106310850, LOC106310887, LOC106310890, LOC106310917, LOC106310957, LOC106311071, LOC106311087, LOC106311157, LOC106311179, LOC106311253, LOC106311275, LOC106311299, LOC106311324, LOC106311363, LOC106311405, LOC106311487, LOC106311564, LOC106311568, LOC106311572, LOC106311589, LOC106311616,
LOC106311659, LOC106311696, LOC106311715, LOC106311716, LOC106311735, LOC106311758, LOC106311789, LOC106311794, LOC106311802, LOC106311813, LOC106311823, LOC106311841, LOC106311844, LOC106311865, LOC106311879, LOC106311936, LOC106311944, LOC106311945, LOC106311948, LOC106311964, LOC106312011, LOC106312030, LOC106312233, LOC106312236, LOC106312289,
LOC106312293, LOC106312333, LOC106312358, LOC106312360, LOC106312394, LOC106312451, LOC106312461, LOC106312482, LOC106312484, LOC106312577, LOC106312614, LOC106312630, LOC106312690, LOC106312724, LOC106312751, LOC106312759, LOC106312760, LOC106312761, LOC106312778, LOC106312794, LOC106312796, LOC106312819, LOC106312839, LOC106312904, LOC106313030,
LOC106313146, LOC106313227, LOC106313229, LOC106313268, LOC106313290, LOC106313293, LOC106313341, LOC106313392, LOC106313420, LOC106313487, LOC106313517, LOC106313552, LOC106313600, LOC106313614, LOC106313620, LOC106313665, LOC106313673, LOC106313693, LOC106313706, LOC106313805, LOC106313865, LOC106313905, LOC106313934, LOC106313949, LOC106313954,
LOC106313960, LOC106313962, LOC106314001, LOC106314078, LOC106314087, LOC106314147, LOC106314158, LOC106314162, LOC106314194, LOC106314346, LOC106314347, LOC106314587, LOC106314617, LOC106314629, LOC106314663, LOC106314822, LOC106314908, LOC106315008, LOC106315072, LOC106315197, LOC106315248, LOC106315306, LOC106315315, LOC106315329, LOC106315330,
LOC106315331, LOC106315373, LOC106315423, LOC106315445, LOC106315499, LOC106315599, LOC106315603, LOC106315610, LOC106315614, LOC106315646, LOC106315675, LOC106315680, LOC106315681, LOC106315692, LOC106315702, LOC106315758, LOC106315775, LOC106315832, LOC106315864, LOC106315963, LOC106315979, LOC106315991, LOC106316000, LOC106316088, LOC106316111,
LOC106316136, LOC106316137, LOC106316160, LOC106316177, LOC106316194, LOC106316223, LOC106316243, LOC106316259, LOC106316266, LOC106316305, LOC106316334, LOC106316352, LOC106316376, LOC106316415, LOC106316433, LOC106316459, LOC106316461, LOC106316465, LOC106316473, LOC106316494, LOC106316499, LOC106316567, LOC106316613, LOC106316630, LOC106316680,
LOC106316684, LOC106316716, LOC106316740, LOC106316758, LOC106316763, LOC106316781, LOC106316810, LOC106316840, LOC106316858, LOC106316876, LOC106316920, LOC106316971, LOC106316992, LOC106317081, LOC106317144, LOC106317157, LOC106317223, LOC106317243, LOC106317258, LOC106317338, LOC106317349, LOC106317379, LOC106317405, LOC106317574, LOC106317587,
LOC106317618, LOC106317621, LOC106317652, LOC106317681, LOC106317716, LOC106317720, LOC106317729, LOC106317750, LOC106317759, LOC106317786, LOC106317832, LOC106317841, LOC106317849, LOC106317856, LOC106317859, LOC106317872, LOC106317915, LOC106317916, LOC106317944, LOC106317946, LOC106317949, LOC106317981, LOC106317983, LOC106317998, LOC106318056,
LOC106318073, LOC106318080, LOC106318115, LOC106318123, LOC106318167, LOC106318199, LOC106318239, LOC106318241, LOC106318334, LOC106318335, LOC106318360, LOC106318371, LOC106318416, LOC106318470, LOC106318502, LOC106318512, LOC106318604, LOC106318606, LOC106318628, LOC106318689, LOC106318780, LOC106318781, LOC106318792, LOC106318810, LOC106318863,
LOC106318864, LOC106318979, LOC106319017, LOC106319058, LOC106319071, LOC106319075, LOC106319120, LOC106319224, LOC106319274, LOC106319310, LOC106319312, LOC106319339, LOC106319384, LOC106319439, LOC106319459, LOC106319492, LOC106319537, LOC106319555, LOC106319557, LOC106319662, LOC106319691, LOC106319701, LOC106319754, LOC106319761, LOC106319762,
LOC106319772, LOC106319782, LOC106319799, LOC106319887, LOC106319891, LOC106319906, LOC106319923, LOC106319983, LOC106320030, LOC106320039, LOC106320083, LOC106320112, LOC106320161, LOC106320255, LOC106320343, LOC106320380, LOC106320399, LOC106320455, LOC106320470, LOC106320508, LOC106320539, LOC106320549, LOC106320561, LOC106320680, LOC106320698,
LOC106320882, LOC106320901, LOC106320940, LOC106320945, LOC106320952, LOC106321000, LOC106321071, LOC106321075, LOC106321076, LOC106321077, LOC106321085, LOC106321108, LOC106321135, LOC106321171, LOC106321209, LOC106321225, LOC106321301, LOC106321310, LOC106321345, LOC106321347, LOC106321393, LOC106321439, LOC106321460, LOC106321504, LOC106321536,
LOC106321641, LOC106321672, LOC106321687, LOC106321723, LOC106321724, LOC106321778, LOC106322007, LOC106322008, LOC106322431, LOC106322448, LOC106322508, LOC106322519, LOC106322537, LOC106322568, LOC106322586, LOC106322590, LOC106322597, LOC106322617, LOC106322679, LOC106322684, LOC106322699, LOC106322709, LOC106322720, LOC106322761, LOC106322769,
LOC106322800, LOC106322802, LOC106322808, LOC106322833, LOC106322872, LOC106322895, LOC106322918, LOC106322931, LOC106322958, LOC106322985, LOC106323073, LOC106323081, LOC106323145, LOC106323194, LOC106323245, LOC106323338, LOC106323406, LOC106323482, LOC106323496, LOC106323509, LOC106323525, LOC106323529, LOC106323562, LOC106323637, LOC106323828,
LOC106324002, LOC106324117, LOC106324303, LOC106324405, LOC106324413, LOC106324425, LOC106324544, LOC106324554, LOC106324590, LOC106324619, LOC106324633, LOC106324723, LOC106324737, LOC106324766, LOC106324841, LOC106324898, LOC106324953, LOC106324988, LOC106324991, LOC106325007, LOC106325046, LOC106325049, LOC106325088, LOC106325110, LOC106325157,
LOC106325161, LOC106325163, LOC106325177, LOC106325180, LOC106325200, LOC106325251, LOC106325342, LOC106325401, LOC106325431, LOC106325440, LOC106325482, LOC106325521, LOC106325569, LOC106325599, LOC106325657, LOC106325691, LOC106325714, LOC106325736, LOC106325740, LOC106325760, LOC106325814, LOC106325849, LOC106325868, LOC106325923, LOC106325925,
LOC106325928, LOC106325983, LOC106326101, LOC106326121, LOC106326184, LOC106326190, LOC106326202, LOC106326210, LOC106326218, LOC106326283, LOC106326287, LOC106326347, LOC106326378, LOC106326414, LOC106326436, LOC106326451, LOC106326596, LOC106326614, LOC106326637, LOC106326641, LOC106326642, LOC106326670, LOC106326726, LOC106326752, LOC106326783,
LOC106326822, LOC106326915, LOC106327017, LOC106327025, LOC106327094, LOC106327095, LOC106327129, LOC106327133, LOC106327173, LOC106327177, LOC106327179, LOC106327180, LOC106327204, LOC106327249, LOC106327281, LOC106327291, LOC106327292, LOC106327333, LOC106327368, LOC106327440, LOC106327476, LOC106327479, LOC106327541, LOC106327601, LOC106327603,
LOC106327656, LOC106327692, LOC106327707, LOC106327726, LOC106327751, LOC106327851, LOC106327865, LOC106327893, LOC106327926, LOC106327948, LOC106327960, LOC106327986, LOC106328040, LOC106328061, LOC106328079, LOC106328135, LOC106328136, LOC106328145, LOC106328146, LOC106328147, LOC106328251, LOC106328258, LOC106328261, LOC106328273, LOC106328339,
LOC106328360, LOC106328363, LOC106328389, LOC106328437, LOC106328459, LOC106328486, LOC106328628, LOC106328665, LOC106328738, LOC106328774, LOC106328779, LOC106328819, LOC106328832, LOC106328899, LOC106328909, LOC106328972, LOC106328977, LOC106329080, LOC106329103, LOC106329109, LOC106329200, LOC106329209, LOC106329247, LOC106329264, LOC106329271,
LOC106329305, LOC106329323, LOC106329344, LOC106329381, LOC106329413, LOC106329414, LOC106329453, LOC106329503, LOC106329553, LOC106329556, LOC106329620, LOC106329625, LOC106329698, LOC106329728, LOC106329763, LOC106329801, LOC106329860, LOC106329993, LOC106330042, LOC106330047, LOC106330060, LOC106330085, LOC106330271, LOC106330345, LOC106330501,
LOC106330502, LOC106330633, LOC106330652, LOC106330670, LOC106330751, LOC106330758, LOC106330776, LOC106330828, LOC106330913, LOC106330975, LOC106331065, LOC106331080, LOC106331158, LOC106331210, LOC106331214, LOC106331235, LOC106331236, LOC106331347, LOC106331492, LOC106331495, LOC106331515, LOC106331905, LOC106331923, LOC106331927, LOC106331969,
LOC106332012, LOC106332124, LOC106332129, LOC106332144, LOC106332152, LOC106332218, LOC106332226, LOC106332237, LOC106332250, LOC106332253, LOC106332262, LOC106332315, LOC106332360, LOC106332391, LOC106332402, LOC106332426, LOC106332443, LOC106332447, LOC106332463, LOC106332474, LOC106332496, LOC106332544, LOC106332600, LOC106332662, LOC106332687,
LOC106332728, LOC106332741, LOC106332747, LOC106332779, LOC106332840, LOC106332854, LOC106332866, LOC106332925, LOC106332936, LOC106333015, LOC106333048, LOC106333065, LOC106333168, LOC106333232, LOC106333313, LOC106333331, LOC106333332, LOC106333403, LOC106333415, LOC106333517, LOC106333589, LOC106333702, LOC106333726, LOC106333770, LOC106333775,
LOC106333798, LOC106333831, LOC106333917, LOC106333953, LOC106333954, LOC106334270, LOC106334279, LOC106334282, LOC106334299, LOC106334351, LOC106334423, LOC106334465, LOC106334533, LOC106334548, LOC106334549, LOC106334575, LOC106334604, LOC106334660, LOC106334667, LOC106334672, LOC106334741, LOC106334750, LOC106334804, LOC106334907, LOC106334941,
LOC106334960, LOC106334998, LOC106335000, LOC106335002, LOC106335058, LOC106335124, LOC106335144, LOC106335147, LOC106335195, LOC106335246, LOC106335328, LOC106335329, LOC106335333, LOC106335521, LOC106335553, LOC106335605, LOC106335668, LOC106335679, LOC106335695, LOC106335701, LOC106335704, LOC106335773, LOC106335781, LOC106335785, LOC106335808,
LOC106335809, LOC106335824, LOC106335846, LOC106335871, LOC106335910, LOC106335940, LOC106335954, LOC106335988, LOC106336004, LOC106336059, LOC106336061, LOC106336073, LOC106336113, LOC106336196, LOC106336217, LOC106336301, LOC106336313, LOC106336315, LOC106336327, LOC106336357, LOC106336394, LOC106336411, LOC106336417, LOC106336421, LOC106336455,
LOC106336463, LOC106336477, LOC106336495, LOC106336501, LOC106336504, LOC106336570, LOC106336632, LOC106336700, LOC106336773, LOC106336816, LOC106336847, LOC106336856, LOC106336937, LOC106337040, LOC106337052, LOC106337073, LOC106337083, LOC106337167, LOC106337172, LOC106337232, LOC106337265, LOC106337299, LOC106337312, LOC106337345, LOC106337346,
LOC106337358, LOC106337373, LOC106337377, LOC106337450, LOC106337458, LOC106337464, LOC106337487, LOC106337498, LOC106337517, LOC106337625, LOC106337652, LOC106337660, LOC106337695, LOC106337701, LOC106337752, LOC106337767, LOC106337827, LOC106337849, LOC106337880, LOC106337881, LOC106337988, LOC106338072, LOC106338089, LOC106338127, LOC106338241,
LOC106338414, LOC106338570, LOC106338648, LOC106338795, LOC106338798, LOC106338799, LOC106338807, LOC106338822, LOC106338848, LOC106338850, LOC106338880, LOC106339060, LOC106339179, LOC106339290, LOC106339296, LOC106339471, LOC106339549, LOC106339551, LOC106339586, LOC106339613, LOC106339635, LOC106339641, LOC106339670, LOC106339698, LOC106339778,
LOC106339832, LOC106339841, LOC106339851, LOC106339879, LOC106339889, LOC106339923, LOC106339955, LOC106339959, LOC106339986, LOC106339996, LOC106340025, LOC106340033, LOC106340065, LOC106340134, LOC106340148, LOC106340161, LOC106340170, LOC106340173, LOC106340219, LOC106340237, LOC106340266, LOC106340326, LOC106340361, LOC106340387, LOC106340390,
LOC106340418, LOC106340472, LOC106340487, LOC106340495, LOC106340505, LOC106340560, LOC106340602, LOC106340607, LOC106340785, LOC106340824, LOC106340835, LOC106340898, LOC106340984, LOC106340995, LOC106341025, LOC106341034, LOC106341039, LOC106341060, LOC106341137, LOC106341175, LOC106341310, LOC106341346, LOC106341348, LOC106341445, LOC106341446,
LOC106341527, LOC106341528, LOC106341557, LOC106341568, LOC106341613, LOC106341713, LOC106341813, LOC106341846, LOC106341856, LOC106341865, LOC106341980, LOC106341986, LOC106342012, LOC106342039, LOC106342043, LOC106342049, LOC106342171, LOC106342172, LOC106342322, LOC106342341, LOC106342352, LOC106342358, LOC106342375, LOC106342433, LOC106342434,
LOC106342437, LOC106342477, LOC106342501, LOC106342520, LOC106342556, LOC106342559, LOC106342560, LOC106342572, LOC106342573, LOC106342594, LOC106342595, LOC106342596, LOC106342621, LOC106342649, LOC106342679, LOC106342726, LOC106342768, LOC106342794, LOC106342827, LOC106342830, LOC106342833, LOC106342858, LOC106342860, LOC106342865, LOC106342885,
LOC106342888, LOC106342895, LOC106342958, LOC106342972, LOC106343029, LOC106343038, LOC106343040, LOC106343082, LOC106343086, LOC106343089, LOC106343099, LOC106343120, LOC106343121, LOC106343132, LOC106343157, LOC106343205, LOC106343230, LOC106343283, LOC106343294, LOC106343295, LOC106343330, LOC106343337, LOC106343343, LOC106343391, LOC106343396,
LOC106343399, LOC106343430, LOC106343431, LOC106343483, LOC106343517, LOC106343520, LOC106343523, LOC106343567, LOC106343574, LOC106343578, LOC106343582, LOC106343624, LOC106343652, LOC106343655, LOC106343698, LOC106343717, LOC106343757, LOC106343771, LOC106343799, LOC106343858, LOC106343870, LOC106343903, LOC106343959, LOC106343965, LOC106343999,
LOC106344019, LOC106344030, LOC106344044, LOC106344060, LOC106344089, LOC106344127, LOC106344150, LOC106344211, LOC106344245, LOC106344326, LOC106344345, LOC106344383, LOC106344430, LOC106344439, LOC106344473, LOC106344485, LOC106344503, LOC106344648, LOC106344703, LOC106344769, LOC106344778, LOC106344848, LOC106344939, LOC106344982, TRNAA-AGC,
TRNAD-GUC, TRNAE-CUC, TRNAG-UCC, TRNAH-GUG, TRNAL-UAG, TRNAP-AGG, TRNAP-UGG, TRNAR-CCG, TRNAT-CGU, TRNAW-CCA, TRNAY-GUA
